Phosphatidylethanolamine biosynthesis in Colletotrichum musicola

Class: Phospholipid metabolism. Proteins placed by automatic annotation (unreviewed entries).

Sub-pathway: phosphatidylethanolamine from CDP-diacylglycerol
Step 1 of 2: CDP-diacylglycerol--serine O-phosphatidyltransferase (EC 2.7.8.8). Genes: CMUS01_11728 (A0A8H6JUL6)
  a CDP-1,2-diacyl-sn-glycerol + L-serine = a 1,2-diacyl-sn-glycero-3-phospho-L-serine + CMP + H(+) [RHEA:16913]
Step 2 of 2: phosphatidylserine decarboxylase (EC 4.1.1.65). Genes: PSD2 (CMUS01_00739, A0A8H6NYK0), PSD1 (CMUS01_01500, A0A8H6U8C4)
  a 1,2-diacyl-sn-glycero-3-phospho-L-serine + H(+) = a 1,2-diacyl-sn-glycero-3-phosphoethanolamine + CO2 [RHEA:20828]

Not placed at a step:
Other members. Genes: CMUS01_11062 (A0A8H6K1F5)
